Aminoacyl-tRNA biosynthesis - Agarivorans sp. OAG1
KEGG pathway agar00970
Organism: Agarivorans sp. OAG1 (Prokaryotes > Bacteria > other Gammaproteobacteria > Agarivorans)
Projected from a reference pathway through KEGG orthologs, so not all of it need apply to this organism.
Class: Genetic Information Processing > Translation

[Reactions]
- L-Tyrosine => L-Tyrosyl-tRNA(Tyr). ATP + L-Tyrosine + tRNA(Tyr) <=> AMP + Diphosphate + L-Tyrosyl-tRNA(Tyr) (R02918, EC 6.1.1.1). Catalysed by tyrosyl-tRNA synthetase: tyrS (OAG1_06460).
- L-Alanine => L-Alanyl-tRNA. ATP + L-Alanine + tRNA(Ala) <=> AMP + Diphosphate + L-Alanyl-tRNA (R03038, EC 6.1.1.7). Catalysed by alanyl-tRNA synthetase: alaS (OAG1_12960).
- L-Arginine => L-Arginyl-tRNA(Arg). ATP + L-Arginine + tRNA(Arg) <=> AMP + Diphosphate + L-Arginyl-tRNA(Arg) (R03646, EC 6.1.1.19). Catalysed by arginyl-tRNA synthetase: argS (OAG1_03720).
- L-Asparagine => L-Asparaginyl-tRNA(Asn). ATP + L-Asparagine + tRNA(Asn) <=> AMP + Diphosphate + L-Asparaginyl-tRNA(Asn) (R03648, EC 6.1.1.22). Catalysed by asparaginyl-tRNA synthetase: asnS (OAG1_21970).
- L-Cysteine => L-Cysteinyl-tRNA(Cys). ATP + L-Cysteine + tRNA(Cys) <=> AMP + Diphosphate + L-Cysteinyl-tRNA(Cys) (R03650, EC 6.1.1.16). Catalysed by cysteinyl-tRNA synthetase: cysS (OAG1_26230).
- L-Glutamine => Glutaminyl-tRNA. ATP + L-Glutamine + tRNA(Gln) <=> AMP + Diphosphate + Glutaminyl-tRNA (R03652, EC 6.1.1.18). Catalysed by glutaminyl-tRNA synthetase: glnS (OAG1_23360).
- Glycine => Glycyl-tRNA(Gly). ATP + Glycine + tRNA(Gly) <=> AMP + Diphosphate + Glycyl-tRNA(Gly) (R03654, EC 6.1.1.14). Catalysed by glycyl-tRNA synthetase alpha chain: glyQ (OAG1_00100); glycyl-tRNA synthetase beta chain: glyS (OAG1_00090).
- L-Histidine => L-Histidyl-tRNA(His). ATP + L-Histidine + tRNA(His) <=> AMP + Diphosphate + L-Histidyl-tRNA(His) (R03655, EC 6.1.1.21). Catalysed by histidyl-tRNA synthetase: hisS (OAG1_27040).
- L-Isoleucine => L-Isoleucyl-tRNA(Ile). ATP + L-Isoleucine + tRNA(Ile) <=> AMP + Diphosphate + L-Isoleucyl-tRNA(Ile) (R03656, EC 6.1.1.5). Catalysed by isoleucyl-tRNA synthetase: ileS (OAG1_09360).
- L-Leucine => L-Leucyl-tRNA. ATP + L-Leucine + tRNA(Leu) <=> AMP + Diphosphate + L-Leucyl-tRNA (R03657, EC 6.1.1.4). Catalysed by leucyl-tRNA synthetase: leuS (OAG1_13750).
- L-Lysine => L-Lysyl-tRNA. ATP + L-Lysine + tRNA(Lys) <=> AMP + Diphosphate + L-Lysyl-tRNA (R03658, EC 6.1.1.6). Catalysed by lysyl-tRNA synthetase, class II: lysS (OAG1_32210).
- L-Methionine => L-Methionyl-tRNA. ATP + L-Methionine + tRNA(Met) <=> AMP + Diphosphate + L-Methionyl-tRNA (R03659, EC 6.1.1.10). Catalysed by methionyl-tRNA synthetase: metG (OAG1_19540).
- L-Methionyl-tRNA + 10-Formyltetrahydrofolate <=> Tetrahydrofolate + N-Formylmethionyl-tRNA (R03940, EC 2.1.2.9). Catalysed by methionyl-tRNA formyltransferase: fmt (OAG1_01880).
- L-Phenylalanine => L-Phenylalanyl-tRNA(Phe). ATP + L-Phenylalanine + tRNA(Phe) <=> AMP + Diphosphate + L-Phenylalanyl-tRNA(Phe) (R03660, EC 6.1.1.20). Catalysed by phenylalanyl-tRNA synthetase alpha chain: pheS (OAG1_20800); phenylalanyl-tRNA synthetase beta chain: pheT (OAG1_20810).
- L-Proline => L-Prolyl-tRNA(Pro). ATP + L-Proline + tRNA(Pro) <=> AMP + Diphosphate + L-Prolyl-tRNA(Pro) (R03661, EC 6.1.1.15). Catalysed by prolyl-tRNA synthetase: proS (OAG1_26480).
- L-Serine => L-Seryl-tRNA(Ser). ATP + L-Serine + tRNA(Ser) <=> AMP + Diphosphate + L-Seryl-tRNA(Ser) (R03662, EC 6.1.1.11). Catalysed by seryl-tRNA synthetase: serS (OAG1_22970).
- L-Threonine => L-Threonyl-tRNA(Thr). ATP + L-Threonine + tRNA(Thr) <=> AMP + Diphosphate + L-Threonyl-tRNA(Thr) (R03663, EC 6.1.1.3). Catalysed by threonyl-tRNA synthetase: thrS (OAG1_20760).
- L-Tryptophan => L-Tryptophanyl-tRNA(Trp). ATP + L-Tryptophan + tRNA(Trp) <=> AMP + Diphosphate + L-Tryptophanyl-tRNA(Trp) (R03664, EC 6.1.1.2). Catalysed by tryptophanyl-tRNA synthetase: trpS-2 (OAG1_36240).
- L-Valine => L-Valyl-tRNA(Val). ATP + L-Valine + tRNA(Val) <=> AMP + Diphosphate + L-Valyl-tRNA(Val) (R03665, EC 6.1.1.9). Catalysed by valyl-tRNA synthetase: valS (OAG1_07450).
- L-Aspartate => L-Aspartyl-tRNA(Asp). tRNA(Asp) + L-Aspartate + ATP <=> L-Aspartyl-tRNA(Asp) + Diphosphate + AMP (R05577, EC 6.1.1.12). Catalysed by aspartyl-tRNA synthetase: aspS (OAG1_16910).
- L-Glutamate => L-Glutamyl-tRNA(Glu). tRNA(Glu) + L-Glutamate + ATP <=> L-Glutamyl-tRNA(Glu) + Diphosphate + AMP (R05578, EC 6.1.1.17). Catalysed by glutamyl-tRNA synthetase: gltX (OAG1_29410).
- L-Serine => L-Seryl-tRNA(Sec). ATP + L-Serine + tRNA(Sec) <=> AMP + Diphosphate + L-Seryl-tRNA(Sec) (R08218, EC 6.1.1.11). Catalysed by seryl-tRNA synthetase: serS.

[Other genes on the map]
- OAG1_t00460: tRNA-Asn [K14220]
- OAG1_t00830: tRNA-Asp [K14221]
- OAG1_t00590: tRNA-Cys [K14222]
- OAG1_t00120: tRNA-Glu [K14224]
- OAG1_t00710: tRNA-Glu [K14224]
- OAG1_t00060: tRNA-Ile [K14227]
- OAG1_t00160: tRNA-Phe [K14231]
- OAG1_t00180: tRNA-Trp [K14235]
- OAG1_t00870: tRNA-Trp [K14235]
